Glutathione metabolism in Pseudomonas poae

Class: Sulfur metabolism. Proteins placed by automatic annotation (unreviewed entries).

Member: gamma-glutamyltransferase (EC 2.3.2.2); glutathione gamma-glutamate hydrolase (EC 3.4.19.13). Genes: ggt (CQZ99_15320, A0A2S9EP47)
  an N-terminal (5-L-glutamyl)-[peptide] + an alpha-amino acid = 5-L-glutamyl amino acid + an N-terminal L-alpha-aminoacyl-[peptide] [RHEA:23904]
  glutathione + H2O = L-cysteinylglycine + L-glutamate [RHEA:28807]
  an S-substituted glutathione + H2O = an S-substituted L-cysteinylglycine + L-glutamate [RHEA:59468]
Member: glutathione gamma-glutamate hydrolase (EC 3.4.19.13); gamma-glutamyltransferase (EC 2.3.2.2). Genes: ggt (CQZ99_28455, A0A2S9DXZ2)
  an S-substituted glutathione + H2O = an S-substituted L-cysteinylglycine + L-glutamate [RHEA:59468]
  an N-terminal (5-L-glutamyl)-[peptide] + an alpha-amino acid = 5-L-glutamyl amino acid + an N-terminal L-alpha-aminoacyl-[peptide] [RHEA:23904]
  glutathione + H2O = L-cysteinylglycine + L-glutamate [RHEA:28807]
